# ZSCAN21
Organism: Homo sapiens

Predicted complexes listed under this subunit:
- SCAND3, ZNF232, ZKSCAN5, ZSCAN21 [hu.MAP2]
- ZSCAN23, SCAND3, ZNF232, ZSCAN21 [hu.MAP2]
- TRIO, SCAND3, ZNF232, ZKSCAN5, ZSCAN21 [hu.MAP2]
- ZSCAN9, SCAND3, ZNF232, ZKSCAN5, ZSCAN21 [hu.MAP3]
- ZSCAN9, LRRC14, SCAND3, ZNF232, ZKSCAN5, ZSCAN21 [hu.MAP3]
- ZSCAN9, SCAND3, ZNF444, ZNF483, ZNF232, ZKSCAN5, ZSCAN21 [hu.MAP3]